Organism: Roseospira navarrensis. Proteins placed by automatic annotation (unreviewed entries).

Sub-pathway: spermidine from putrescine
Step 1 of 1: spermidine synthase (EC 2.5.1.16). Genes: speE (GHC57_16520, A0A7X2D5W9)
  S-adenosyl 3-(methylsulfanyl)propylamine + putrescine = S-methyl-5'-thioadenosine + spermidine + H(+) [RHEA:12721]

Pathway: spermidine biosynthesis (amine and polyamine biosynthesis) in Roseospira navarrensis.
